Organism: Dethiosulfovibrio salsuginis. Proteins placed by automatic annotation (unreviewed entries).

Other members. Genes: efp (SAMN06275492_10117, A0A1X7I1H7)

Pathway: polypeptide chain elongation (protein biosynthesis) in Dethiosulfovibrio salsuginis.
